# Lipoic acid metabolism - Streptomyces aureoverticillatus
KEGG pathway saov00785
Organism: Streptomyces aureoverticillatus (Prokaryotes > Bacteria > Actinomycetota > Streptomyces)
Genes are placed on KEGG's reference pathway by orthology. The organism may not use every step.
Class: Metabolism > Metabolism of cofactors and vitamins

Pyruvate oxidation, pyruvate => acetyl-CoA (module M00307, complete in this genome)
Step 1: Pyruvate + Thiamin diphosphate => 2-(alpha-Hydroxyethyl)thiamine diphosphate. Pyruvate + Thiamin diphosphate <=> 2-(alpha-Hydroxyethyl)thiamine diphosphate + CO2 (R00014, EC 1.2.4.1). Catalysed by pyruvate dehydrogenase E1 component: aceE (G3H79_26045), aceE (G3H79_27140), G3H79_35560.
Step 2: 2-(alpha-Hydroxyethyl)thiamine diphosphate + Enzyme N6-(lipoyl)lysine <=> [Dihydrolipoyllysine-residue acetyltransferase] S-acetyldihydrolipoyllysine + Thiamin diphosphate (R03270, EC 1.2.4.1). Catalysed by pyruvate dehydrogenase E1 component: aceE, G3H79_35560.
Step 3: [Dihydrolipoyllysine-residue acetyltransferase] S-acetyldihydrolipoyllysine => Acetyl-CoA + Enzyme N6-(dihydrolipoyl)lysine. Acetyl-CoA + Enzyme N6-(dihydrolipoyl)lysine <=> CoA + [Dihydrolipoyllysine-residue acetyltransferase] S-acetyldihydrolipoyllysine (R02569, EC 2.3.1.12). Catalysed by pyruvate dehydrogenase E2 component (dihydrolipoyllysine-residue acetyltransferase): sucB (G3H79_27150), G3H79_33570.
- Alternative to steps 1-3: Pyruvate => Acetyl-CoA. Pyruvate + CoA + NAD+ <=> Acetyl-CoA + CO2 + NADH + H+ (R00209, EC 1.2.1.104). Catalysed by pyruvate dehydrogenase E1 component: aceE, G3H79_35560; dihydrolipoyl dehydrogenase: lpdA (G3H79_27155), lpdA (G3H79_33075); pyruvate dehydrogenase E2 component (dihydrolipoyllysine-residue acetyltransferase): sucB, G3H79_33570.
Step 4: Enzyme N6-(dihydrolipoyl)lysine <=> Enzyme N6-(lipoyl)lysine. Enzyme N6-(dihydrolipoyl)lysine + NAD+ <=> Enzyme N6-(lipoyl)lysine + NADH + H+ (R07618, EC 1.8.1.4). Catalysed by dihydrolipoyl dehydrogenase: lpdA.

Lipoic acid biosynthesis, plants and bacteria, octanoyl-ACP => dihydrolipoyl-E2/H (module M00881, complete in this genome)
Step 1: Octanoyl-[acp] => [Lipoyl-carrier protein E2]-N6-octanoyl-L-lysine. Octanoyl-[acp] + Lipoyl-carrier protein E2 <=> [Lipoyl-carrier protein E2]-N6-octanoyl-L-lysine + Acyl-carrier protein (R12427, EC 2.3.1.181). Catalysed by lipoyl(octanoyl) transferase: lipB (G3H79_27080).
Step 2: [Lipoyl-carrier protein E2]-N6-octanoyl-L-lysine => Enzyme N6-(dihydrolipoyl)lysine. [Lipoyl-carrier protein E2]-N6-octanoyl-L-lysine + [Fe-S] cluster scaffold protein carrying a [4Fe-4S]2+ cluster + 2 S-Adenosyl-L-methionine + 2 Reduced [2Fe-2S] ferredoxin + 8 H+ <=> Enzyme N6-(dihydrolipoyl)lysine + [Fe-S] cluster scaffold protein + 2 Hydrogen sulfide + 4 Fe2+ + 2 L-Methionine + 2 5'-Deoxyadenosine + 2 Oxidized [2Fe-2S] ferredoxin (R12423, EC 2.8.1.8). Catalysed by lipoyl synthase: G3H79_27075.
Step 3: From the substrate of step 1: Octanoyl-[acp] => [Glycine cleavage system H]-N6-octanoyl-L-lysine. Octanoyl-[acp] + Glycine cleavage system H <=> [Glycine cleavage system H]-N6-octanoyl-L-lysine + Acyl-carrier protein (R12428, EC 2.3.1.181). Catalysed by lipoyl(octanoyl) transferase: lipB.
Step 4: [Glycine cleavage system H]-N6-octanoyl-L-lysine => Dihydrolipoylprotein. [Glycine cleavage system H]-N6-octanoyl-L-lysine + [Fe-S] cluster scaffold protein carrying a [4Fe-4S]2+ cluster + 2 S-Adenosyl-L-methionine + 2 Reduced [2Fe-2S] ferredoxin + 8 H+ <=> Dihydrolipoylprotein + [Fe-S] cluster scaffold protein + 2 Hydrogen sulfide + 4 Fe2+ + 2 L-Methionine + 2 5'-Deoxyadenosine + 2 Oxidized [2Fe-2S] ferredoxin (R12424, EC 2.8.1.8). Catalysed by lipoyl synthase: G3H79_27075.

Glycine cleavage system (module M00621, complete in this genome)
Step 1: Glycine + Lipoylprotein <=> [Protein]-S8-aminomethyldihydrolipoyllysine + CO2 (R03425, EC 1.4.4.2). Catalysed by glycine cleavage system P protein (glycine dehydrogenase): gcvP (G3H79_31970).
Step 2: [Protein]-S8-aminomethyldihydrolipoyllysine + Tetrahydrofolate <=> Dihydrolipoylprotein + 5,10-Methylenetetrahydrofolate + Ammonia (R04125, EC 2.1.2.10). Catalysed by glycine cleavage system T protein (aminomethyltransferase): gcvT (G3H79_10460).
Step 3: Dihydrolipoylprotein <=> Lipoylprotein. Dihydrolipoylprotein + NAD+ <=> Lipoylprotein + NADH + H+ (R03815, EC 1.8.1.4). Catalysed by dihydrolipoyl dehydrogenase: lpdA.
Step 4: From the substrate of step 2: Glycine + Tetrahydrofolate => Ammonia + 5,10-Methylenetetrahydrofolate. Glycine + Tetrahydrofolate + NAD+ <=> 5,10-Methylenetetrahydrofolate + Ammonia + CO2 + NADH + H+ (R01221, EC 1.4.1.27). Catalysed by glycine cleavage system P protein (glycine dehydrogenase): gcvP; dihydrolipoyl dehydrogenase: lpdA; glycine cleavage system T protein (aminomethyltransferase): gcvT; glycine cleavage system H protein: gcvH (G3H79_10465).

Further reactions
- Links Enzyme N6-(dihydrolipoyl)lysine + 2-Methylpropanoyl-CoA and [Dihydrolipoyllysine-residue (2-methylpropanoyl)transferase] S-(2-methylpropanoyl)dihydrolipoyllysine. 2-Methylpropanoyl-CoA + Enzyme N6-(dihydrolipoyl)lysine <=> CoA + [Dihydrolipoyllysine-residue (2-methylpropanoyl)transferase] S-(2-methylpropanoyl)dihydrolipoyllysine (R02662, EC 2.3.1.168). Catalysed by 2-oxoisovalerate dehydrogenase E2 component (dihydrolipoyl transacylase): G3H79_17790, G3H79_17860.
- Links Enzyme N6-(dihydrolipoyl)lysine + (S)-2-Methylbutanoyl-CoA and [Dihydrolipoyllysine-residue (2-methylpropanoyl)transferase] S-(2-methylbutanoyl)dihydrolipoyllysine. (S)-2-Methylbutanoyl-CoA + Enzyme N6-(dihydrolipoyl)lysine <=> CoA + [Dihydrolipoyllysine-residue (2-methylpropanoyl)transferase] S-(2-methylbutanoyl)dihydrolipoyllysine (R03174, EC 2.3.1.168). Catalysed by 2-oxoisovalerate dehydrogenase E2 component (dihydrolipoyl transacylase): G3H79_17790, G3H79_17860.
- Links Enzyme N6-(dihydrolipoyl)lysine + 3-Methylbutanoyl-CoA and [Dihydrolipoyllysine-residue (2-methylpropanoyl)transferase] S-(3-methylbutanoyl)dihydrolipoyllysine. 3-Methylbutanoyl-CoA + Enzyme N6-(dihydrolipoyl)lysine <=> CoA + [Dihydrolipoyllysine-residue (2-methylpropanoyl)transferase] S-(3-methylbutanoyl)dihydrolipoyllysine (R04097, EC 2.3.1.168). Catalysed by 2-oxoisovalerate dehydrogenase E2 component (dihydrolipoyl transacylase): G3H79_17790, G3H79_17860.
- 2-Oxoglutarate + Thiamin diphosphate => 3-Carboxy-1-hydroxypropyl-ThPP. 2-Oxoglutarate + Thiamin diphosphate <=> 3-Carboxy-1-hydroxypropyl-ThPP + CO2 (R00621, EC 1.2.4.2). Catalysed by multifunctional 2-oxoglutarate metabolism enzyme: G3H79_11450.
- 3-Carboxy-1-hydroxypropyl-ThPP + Enzyme N6-(lipoyl)lysine <=> [Dihydrolipoyllysine-residue succinyltransferase] S-succinyldihydrolipoyllysine + Thiamin diphosphate (R03316, EC 1.2.4.2). Catalysed by multifunctional 2-oxoglutarate metabolism enzyme: G3H79_11450.
- Links Thiamin diphosphate + 3-Methyl-2-oxobutanoic acid and 2-Methyl-1-hydroxypropyl-ThPP. 3-Methyl-2-oxobutanoic acid + Thiamin diphosphate <=> 2-Methyl-1-hydroxypropyl-ThPP + CO2 (R07599, EC 1.2.4.4). Catalysed by 2-oxoisovalerate dehydrogenase E1 component subunit alpha: pdhA (G3H79_17800), pdhA (G3H79_17870); 2-oxoisovalerate dehydrogenase E1 component subunit beta: G3H79_17795, G3H79_17865; 2-oxoisovalerate dehydrogenase E1 component: G3H79_33575.
- Links 2-Methyl-1-hydroxypropyl-ThPP + Enzyme N6-(lipoyl)lysine and Thiamin diphosphate + [Dihydrolipoyllysine-residue (2-methylpropanoyl)transferase] S-(2-methylpropanoyl)dihydrolipoyllysine. 2-Methyl-1-hydroxypropyl-ThPP + Enzyme N6-(lipoyl)lysine <=> [Dihydrolipoyllysine-residue (2-methylpropanoyl)transferase] S-(2-methylpropanoyl)dihydrolipoyllysine + Thiamin diphosphate (R07600, EC 1.2.4.4). Catalysed by 2-oxoisovalerate dehydrogenase E1 component subunit alpha: pdhA; 2-oxoisovalerate dehydrogenase E1 component subunit beta: G3H79_17795, G3H79_17865; 2-oxoisovalerate dehydrogenase E1 component: G3H79_33575.
- Links Thiamin diphosphate + 4-Methyl-2-oxopentanoate and 3-Methyl-1-hydroxybutyl-ThPP. 4-Methyl-2-oxopentanoate + Thiamin diphosphate <=> 3-Methyl-1-hydroxybutyl-ThPP + CO2 (R07601, EC 1.2.4.4). Catalysed by 2-oxoisovalerate dehydrogenase E1 component subunit alpha: pdhA; 2-oxoisovalerate dehydrogenase E1 component subunit beta: G3H79_17795, G3H79_17865; 2-oxoisovalerate dehydrogenase E1 component: G3H79_33575.
- Links 3-Methyl-1-hydroxybutyl-ThPP + Enzyme N6-(lipoyl)lysine and Thiamin diphosphate + [Dihydrolipoyllysine-residue (2-methylpropanoyl)transferase] S-(3-methylbutanoyl)dihydrolipoyllysine. 3-Methyl-1-hydroxybutyl-ThPP + Enzyme N6-(lipoyl)lysine <=> [Dihydrolipoyllysine-residue (2-methylpropanoyl)transferase] S-(3-methylbutanoyl)dihydrolipoyllysine + Thiamin diphosphate (R07602, EC 1.2.4.4). Catalysed by 2-oxoisovalerate dehydrogenase E1 component subunit alpha: pdhA; 2-oxoisovalerate dehydrogenase E1 component subunit beta: G3H79_17795, G3H79_17865; 2-oxoisovalerate dehydrogenase E1 component: G3H79_33575.
- Links Thiamin diphosphate + (S)-3-Methyl-2-oxopentanoic acid and 2-Methyl-1-hydroxybutyl-ThPP. (S)-3-Methyl-2-oxopentanoic acid + Thiamin diphosphate <=> 2-Methyl-1-hydroxybutyl-ThPP + CO2 (R07603, EC 1.2.4.4). Catalysed by 2-oxoisovalerate dehydrogenase E1 component subunit alpha: pdhA; 2-oxoisovalerate dehydrogenase E1 component subunit beta: G3H79_17795, G3H79_17865; 2-oxoisovalerate dehydrogenase E1 component: G3H79_33575.
- Links 2-Methyl-1-hydroxybutyl-ThPP + Enzyme N6-(lipoyl)lysine and Thiamin diphosphate + [Dihydrolipoyllysine-residue (2-methylpropanoyl)transferase] S-(2-methylbutanoyl)dihydrolipoyllysine. 2-Methyl-1-hydroxybutyl-ThPP + Enzyme N6-(lipoyl)lysine <=> [Dihydrolipoyllysine-residue (2-methylpropanoyl)transferase] S-(2-methylbutanoyl)dihydrolipoyllysine + Thiamin diphosphate (R07604, EC 1.2.4.4). Catalysed by 2-oxoisovalerate dehydrogenase E1 component subunit alpha: pdhA; 2-oxoisovalerate dehydrogenase E1 component subunit beta: G3H79_17795, G3H79_17865; 2-oxoisovalerate dehydrogenase E1 component: G3H79_33575.
- [Dihydrolipoyllysine-residue succinyltransferase] S-succinyldihydrolipoyllysine => Succinyl-CoA + Enzyme N6-(dihydrolipoyl)lysine. Succinyl-CoA + Enzyme N6-(dihydrolipoyl)lysine <=> CoA + [Dihydrolipoyllysine-residue succinyltransferase] S-succinyldihydrolipoyllysine (R02570, EC 2.3.1.61). Catalysed by multifunctional 2-oxoglutarate metabolism enzyme: G3H79_11450.

Modules complete in this genome
- Glycine cleavage system (M00621)
- Pyruvate oxidation, pyruvate => acetyl-CoA (M00307)
- Lipoic acid biosynthesis, plants and bacteria, octanoyl-ACP => dihydrolipoyl-E2/H (M00881)
